L-proline biosynthesis in Micrurus fulvius

Class: Amino-acid biosynthesis. Proteins placed by automatic annotation (unreviewed entries).

Sub-pathway: L-glutamate 5-semialdehyde from L-ornithine
Step 1 of 1: ornithine aminotransferase (EC 2.6.1.13). Genes: U3FC57
  a 2-oxocarboxylate + L-ornithine = L-glutamate 5-semialdehyde + an L-alpha-amino acid [RHEA:13877]
  L-ornithine + 2-oxoglutarate = L-glutamate 5-semialdehyde + L-glutamate [RHEA:25160]

Sub-pathway: L-proline from L-glutamate 5-semialdehyde
Step 1 of 1: pyrroline-5-carboxylate reductase (EC 1.5.1.2). Genes: U3FWA2
  L-proline + NADP(+) = (S)-1-pyrroline-5-carboxylate + NADPH + 2 H(+) [RHEA:14109]
  L-proline + NAD(+) = (S)-1-pyrroline-5-carboxylate + NADH + 2 H(+) [RHEA:14105]
